Fatty acid biosynthesis - Aquitalea magnusonii
KEGG pathway amah00061
Organism: Aquitalea magnusonii (Prokaryotes > Bacteria > Betaproteobacteria > Aquitalea)
Genes are placed on KEGG's reference pathway by orthology. The organism may not use every step.
Class: Metabolism > Lipid metabolism

[Fatty acid biosynthesis, elongation (module M00083, complete in this genome)]
1) Acetyl-[acyl-carrier protein] + Malonyl-[acyl-carrier protein] => Acetoacetyl-[acp]. Acetyl-[acyl-carrier protein] + Malonyl-[acyl-carrier protein] <=> Acetoacetyl-[acp] + CO2 + Acyl-carrier protein (R04355, EC 2.3.1.179). Catalysed by 3-oxoacyl-[acyl-carrier-protein] synthase II: DLM_0390, DLM_2855.
2) Acetoacetyl-[acp] <=> (3R)-3-Hydroxybutanoyl-[acyl-carrier protein]. (3R)-3-Hydroxybutanoyl-[acyl-carrier protein] + NADP+ <=> Acetoacetyl-[acp] + NADPH + H+ (R04533, EC 1.1.1.100). Catalysed by 3-oxoacyl-[acyl-carrier protein] reductase: DLM_3067, DLM_0629, DLM_1871, DLM_2857, DLM_0926.
3) (3R)-3-Hydroxybutanoyl-[acyl-carrier protein] <=> But-2-enoyl-[acyl-carrier protein]. (3R)-3-Hydroxybutanoyl-[acyl-carrier protein] <=> But-2-enoyl-[acyl-carrier protein] + H2O (R04428, EC 4.2.1.59). Catalysed by 3-hydroxyacyl-[acyl-carrier-protein] dehydratase: DLM_1965.
4) But-2-enoyl-[acyl-carrier protein] <=> Butyryl-[acp]. Butyryl-[acp] + NAD+ <=> But-2-enoyl-[acyl-carrier protein] + NADH + H+ (R04429, EC 1.3.1.9). Catalysed by enoyl-[acyl-carrier protein] reductase I: DLM_3185, DLM_0631. Alternatively: Butyryl-[acp] + NADP+ <=> But-2-enoyl-[acyl-carrier protein] + NADPH + H+ (R04430, EC 1.3.1.10). Catalysed by enoyl-[acyl-carrier protein] reductase I: DLM_3185, DLM_0631.
5) Butyryl-[acp] + Malonyl-[acyl-carrier protein] => 3-Oxohexanoyl-[acp]. Butyryl-[acp] + Malonyl-[acyl-carrier protein] <=> 3-Oxohexanoyl-[acp] + CO2 + Acyl-carrier protein (R04952, EC 2.3.1.179). Catalysed by 3-oxoacyl-[acyl-carrier-protein] synthase II: DLM_0390, DLM_2855.
6) 3-Oxohexanoyl-[acp] <=> (3R)-3-Hydroxyhexanoyl-[acyl-carrier protein]. (3R)-3-Hydroxyhexanoyl-[acyl-carrier protein] + NADP+ <=> 3-Oxohexanoyl-[acp] + NADPH + H+ (R04953, EC 1.1.1.100). Catalysed by 3-oxoacyl-[acyl-carrier protein] reductase: DLM_3067, DLM_0629, DLM_1871, DLM_2857, DLM_0926.
7) (3R)-3-Hydroxyhexanoyl-[acyl-carrier protein] <=> trans-Hex-2-enoyl-[acp]. (3R)-3-Hydroxyhexanoyl-[acyl-carrier protein] <=> trans-Hex-2-enoyl-[acp] + H2O (R04954, EC 4.2.1.59). Catalysed by 3-hydroxyacyl-[acyl-carrier-protein] dehydratase: DLM_1965.
8) trans-Hex-2-enoyl-[acp] <=> Hexanoyl-[acp]. Hexanoyl-[acp] + NAD+ <=> trans-Hex-2-enoyl-[acp] + NADH + H+ (R04955, EC 1.3.1.9). Catalysed by enoyl-[acyl-carrier protein] reductase I: DLM_3185, DLM_0631. Alternatively: Hexanoyl-[acp] + NADP+ <=> trans-Hex-2-enoyl-[acp] + NADPH + H+ (R04956, EC 1.3.1.10). Catalysed by enoyl-[acyl-carrier protein] reductase I: DLM_3185, DLM_0631.
9) Hexanoyl-[acp] + Malonyl-[acyl-carrier protein] => 3-Oxooctanoyl-[acp]. Hexanoyl-[acp] + Malonyl-[acyl-carrier protein] <=> 3-Oxooctanoyl-[acp] + CO2 + Acyl-carrier protein (R04957, EC 2.3.1.179). Catalysed by 3-oxoacyl-[acyl-carrier-protein] synthase II: DLM_0390, DLM_2855.
10) 3-Oxooctanoyl-[acp] <=> (3R)-3-Hydroxyoctanoyl-[acyl-carrier protein]. (3R)-3-Hydroxyoctanoyl-[acyl-carrier protein] + NADP+ <=> 3-Oxooctanoyl-[acp] + NADPH + H+ (R04536, EC 1.1.1.100). Catalysed by 3-oxoacyl-[acyl-carrier protein] reductase: DLM_3067, DLM_0629, DLM_1871, DLM_2857, DLM_0926.
11) (3R)-3-Hydroxyoctanoyl-[acyl-carrier protein] <=> trans-Oct-2-enoyl-[acp]. (3R)-3-Hydroxyoctanoyl-[acyl-carrier protein] <=> trans-Oct-2-enoyl-[acp] + H2O (R04537, EC 4.2.1.59). Catalysed by 3-hydroxyacyl-[acyl-carrier-protein] dehydratase: DLM_1965.
12) trans-Oct-2-enoyl-[acp] <=> Octanoyl-[acp]. Octanoyl-[acp] + NAD+ <=> trans-Oct-2-enoyl-[acp] + NADH + H+ (R04958, EC 1.3.1.9). Catalysed by enoyl-[acyl-carrier protein] reductase I: DLM_3185, DLM_0631. Alternatively: Octanoyl-[acp] + NADP+ <=> trans-Oct-2-enoyl-[acp] + NADPH + H+ (R04959, EC 1.3.1.10). Catalysed by enoyl-[acyl-carrier protein] reductase I: DLM_3185, DLM_0631.
13) Octanoyl-[acp] + Malonyl-[acyl-carrier protein] => 3-Oxodecanoyl-[acp]. Octanoyl-[acp] + Malonyl-[acyl-carrier protein] <=> 3-Oxodecanoyl-[acp] + CO2 + Acyl-carrier protein (R04960, EC 2.3.1.179). Catalysed by 3-oxoacyl-[acyl-carrier-protein] synthase II: DLM_0390, DLM_2855.
14) 3-Oxodecanoyl-[acp] <=> (3R)-3-Hydroxydecanoyl-[acyl-carrier protein]. (3R)-3-Hydroxydecanoyl-[acyl-carrier protein] + NADP+ <=> 3-Oxodecanoyl-[acp] + NADPH (R04534, EC 1.1.1.100). Catalysed by 3-oxoacyl-[acyl-carrier protein] reductase: DLM_3067, DLM_0629, DLM_1871, DLM_2857, DLM_0926.
15) (3R)-3-Hydroxydecanoyl-[acyl-carrier protein] <=> trans-Dec-2-enoyl-[acp]. (3R)-3-Hydroxydecanoyl-[acyl-carrier protein] <=> trans-Dec-2-enoyl-[acp] + H2O (R04535, EC 4.2.1.59). Catalysed by 3-hydroxyacyl-[acyl-carrier-protein] dehydratase: DLM_1965.
16) trans-Dec-2-enoyl-[acp] <=> Decanoyl-[acp]. Decanoyl-[acp] + NAD+ <=> trans-Dec-2-enoyl-[acp] + NADH + H+ (R04961, EC 1.3.1.9). Catalysed by enoyl-[acyl-carrier protein] reductase I: DLM_3185, DLM_0631. Alternatively: Decanoyl-[acp] + NADP+ <=> trans-Dec-2-enoyl-[acp] + NADPH + H+ (R04962, EC 1.3.1.10). Catalysed by enoyl-[acyl-carrier protein] reductase I: DLM_3185, DLM_0631.
17) Decanoyl-[acp] + Malonyl-[acyl-carrier protein] => 3-Oxododecanoyl-[acp]. Decanoyl-[acp] + Malonyl-[acyl-carrier protein] <=> 3-Oxododecanoyl-[acp] + CO2 + Acyl-carrier protein (R04963, EC 2.3.1.179). Catalysed by 3-oxoacyl-[acyl-carrier-protein] synthase II: DLM_0390, DLM_2855.
18) 3-Oxododecanoyl-[acp] <=> (3R)-3-Hydroxydodecanoyl-[acyl-carrier protein]. (3R)-3-Hydroxydodecanoyl-[acyl-carrier protein] + NADP+ <=> 3-Oxododecanoyl-[acp] + NADPH + H+ (R04964, EC 1.1.1.100). Catalysed by 3-oxoacyl-[acyl-carrier protein] reductase: DLM_3067, DLM_0629, DLM_1871, DLM_2857, DLM_0926.
19) (3R)-3-Hydroxydodecanoyl-[acyl-carrier protein] <=> trans-Dodec-2-enoyl-[acp]. (3R)-3-Hydroxydodecanoyl-[acyl-carrier protein] <=> trans-Dodec-2-enoyl-[acp] + H2O (R04965, EC 4.2.1.59). Catalysed by 3-hydroxyacyl-[acyl-carrier-protein] dehydratase: DLM_1965.
20) trans-Dodec-2-enoyl-[acp] <=> Dodecanoyl-[acyl-carrier protein]. Dodecanoyl-[acyl-carrier protein] + NAD+ <=> trans-Dodec-2-enoyl-[acp] + NADH + H+ (R04724, EC 1.3.1.9). Catalysed by enoyl-[acyl-carrier protein] reductase I: DLM_3185, DLM_0631. Alternatively: Dodecanoyl-[acyl-carrier protein] + NADP+ <=> trans-Dodec-2-enoyl-[acp] + NADPH + H+ (R04725, EC 1.3.1.10). Catalysed by enoyl-[acyl-carrier protein] reductase I: DLM_3185, DLM_0631.
21) Dodecanoyl-[acyl-carrier protein] + Malonyl-[acyl-carrier protein] => 3-Oxotetradecanoyl-[acp]. Dodecanoyl-[acyl-carrier protein] + Malonyl-[acyl-carrier protein] <=> 3-Oxotetradecanoyl-[acp] + CO2 + Acyl-carrier protein (R04726, EC 2.3.1.179). Catalysed by 3-oxoacyl-[acyl-carrier-protein] synthase II: DLM_0390, DLM_2855.
22) 3-Oxotetradecanoyl-[acp] <=> (3R)-3-Hydroxytetradecanoyl-[acyl-carrier protein]. (3R)-3-Hydroxytetradecanoyl-[acyl-carrier protein] + NADP+ <=> 3-Oxotetradecanoyl-[acp] + NADPH + H+ (R04566, EC 1.1.1.100). Catalysed by 3-oxoacyl-[acyl-carrier protein] reductase: DLM_3067, DLM_0629, DLM_1871, DLM_2857, DLM_0926.
23) (3R)-3-Hydroxytetradecanoyl-[acyl-carrier protein] <=> trans-Tetradec-2-enoyl-[acp]. (3R)-3-Hydroxytetradecanoyl-[acyl-carrier protein] <=> trans-Tetradec-2-enoyl-[acp] + H2O (R04568, EC 4.2.1.59). Catalysed by 3-hydroxyacyl-[acyl-carrier-protein] dehydratase: DLM_1965.
24) trans-Tetradec-2-enoyl-[acp] <=> Tetradecanoyl-[acp]. Tetradecanoyl-[acp] + NAD+ <=> trans-Tetradec-2-enoyl-[acp] + NADH + H+ (R04966, EC 1.3.1.9). Catalysed by enoyl-[acyl-carrier protein] reductase I: DLM_3185, DLM_0631. Alternatively: Tetradecanoyl-[acp] + NADP+ <=> trans-Tetradec-2-enoyl-[acp] + NADPH + H+ (R04967, EC 1.3.1.10). Catalysed by enoyl-[acyl-carrier protein] reductase I: DLM_3185, DLM_0631.
25) Tetradecanoyl-[acp] + Malonyl-[acyl-carrier protein] => 3-Oxohexadecanoyl-[acp]. Tetradecanoyl-[acp] + Malonyl-[acyl-carrier protein] <=> 3-Oxohexadecanoyl-[acp] + CO2 + Acyl-carrier protein (R04968, EC 2.3.1.179). Catalysed by 3-oxoacyl-[acyl-carrier-protein] synthase II: DLM_0390, DLM_2855.
26) 3-Oxohexadecanoyl-[acp] <=> (3R)-3-Hydroxypalmitoyl-[acyl-carrier protein]. (3R)-3-Hydroxypalmitoyl-[acyl-carrier protein] + NADP+ <=> 3-Oxohexadecanoyl-[acp] + NADPH + H+ (R04543, EC 1.1.1.100). Catalysed by 3-oxoacyl-[acyl-carrier protein] reductase: DLM_3067, DLM_0629, DLM_1871, DLM_2857, DLM_0926.
27) (3R)-3-Hydroxypalmitoyl-[acyl-carrier protein] <=> trans-Hexadec-2-enoyl-[acp]. (3R)-3-Hydroxypalmitoyl-[acyl-carrier protein] <=> trans-Hexadec-2-enoyl-[acp] + H2O (R04544, EC 4.2.1.59). Catalysed by 3-hydroxyacyl-[acyl-carrier-protein] dehydratase: DLM_1965.
28) trans-Hexadec-2-enoyl-[acp] <=> Hexadecanoyl-[acp]. Hexadecanoyl-[acp] + NAD+ <=> trans-Hexadec-2-enoyl-[acp] + NADH + H+ (R04969, EC 1.3.1.9). Catalysed by enoyl-[acyl-carrier protein] reductase I: DLM_3185, DLM_0631. Alternatively: Hexadecanoyl-[acp] + NADP+ <=> trans-Hexadec-2-enoyl-[acp] + NADPH + H+ (R04970, EC 1.3.1.10). Catalysed by enoyl-[acyl-carrier protein] reductase I: DLM_3185, DLM_0631.

[Fatty acid biosynthesis, initiation (module M00082, complete in this genome)]
1) Acetyl-CoA <=> Malonyl-CoA. ATP + Acetyl-CoA + HCO3- <=> ADP + Orthophosphate + Malonyl-CoA (R00742, EC 6.4.1.2). Catalysed by acetyl-CoA carboxylase, biotin carboxylase subunit: DLM_2236, DLM_0166; acetyl-CoA carboxylase carboxyl transferase subunit alpha: DLM_1086; acetyl-CoA carboxylase carboxyl transferase subunit beta: DLM_2454; acetyl-CoA carboxylase biotin carboxyl carrier protein: DLM_0167, DLM_2235.
2) Malonyl-CoA => Malonyl-[acyl-carrier protein]. Malonyl-CoA + Acyl-carrier protein <=> CoA + Malonyl-[acyl-carrier protein] (R01626, EC 2.3.1.39). Catalysed by [acyl-carrier-protein] S-malonyltransferase: DLM_2858.
3) From the substrate of step 1: Acetyl-CoA => Acetyl-[acyl-carrier protein]. Reaction R01624. No gene is listed for this step.
4) Acetyl-[acyl-carrier protein] + Malonyl-[acyl-carrier protein] => Acetoacetyl-[acp]. Reaction R04355 (DLM_0390, DLM_2855), as in step 1 of module M00083.
* Alternative to steps 3-4: Acetyl-CoA + Malonyl-[acyl-carrier protein] => Acetoacetyl-[acp]. Acetyl-CoA + Malonyl-[acyl-carrier protein] <=> Acetoacetyl-[acp] + CoA + CO2 (R10707, EC 2.3.1.180). Catalysed by 3-oxoacyl-[acyl-carrier-protein] synthase III: DLM_2859.

[Further reactions]
* Hexadecanoic acid => Palmitoyl-CoA. ATP + Hexadecanoic acid + CoA <=> AMP + Palmitoyl-CoA + Diphosphate (R01280, EC 6.2.1.3). Catalysed by long-chain-fatty-acid---CoA ligase: DLM_3395, DLM_2574.
* Acyl-[acyl-carrier protein] + Malonyl-[acyl-carrier protein] => 3-Oxoacyl-[acyl-carrier protein]. Acyl-[acyl-carrier protein] + Malonyl-[acyl-carrier protein] <=> 3-Oxoacyl-[acyl-carrier protein] + CO2 + Acyl-carrier protein (R02768, EC 2.3.1.179). Catalysed by 3-oxoacyl-[acyl-carrier-protein] synthase II: DLM_0390, DLM_2855.
* 3-Oxoacyl-[acyl-carrier protein] <=> (3R)-3-Hydroxyacyl-[acyl-carrier protein]. (3R)-3-Hydroxyacyl-[acyl-carrier protein] + NADP+ <=> 3-Oxoacyl-[acyl-carrier protein] + NADPH + H+ (R02767, EC 1.1.1.100). Catalysed by 3-oxoacyl-[acyl-carrier protein] reductase: DLM_3067, DLM_0629, DLM_1871, DLM_2857, DLM_0926.
* (3R)-3-Hydroxyacyl-[acyl-carrier protein] <=> trans-2,3-Dehydroacyl-[acyl-carrier protein]. (3R)-3-Hydroxyacyl-[acyl-carrier protein] <=> trans-2,3-Dehydroacyl-[acyl-carrier protein] + H2O (R10208, EC 4.2.1.59). Catalysed by 3-hydroxyacyl-[acyl-carrier-protein] dehydratase: DLM_1965.
* trans-2,3-Dehydroacyl-[acyl-carrier protein] <=> Acyl-[acyl-carrier protein]. Acyl-[acyl-carrier protein] + NAD+ <=> trans-2,3-Dehydroacyl-[acyl-carrier protein] + NADH + H+ (R01403, EC 1.3.1.9). Catalysed by enoyl-[acyl-carrier protein] reductase I: DLM_3185, DLM_0631.
* trans-2,3-Dehydroacyl-[acyl-carrier protein] <=> Acyl-[acyl-carrier protein]. Acyl-[acyl-carrier protein] + NADP+ <=> trans-2,3-Dehydroacyl-[acyl-carrier protein] + NADPH + H+ (R01404, EC 1.3.1.10). Catalysed by enoyl-[acyl-carrier protein] reductase I: DLM_3185, DLM_0631.
* Hexadecanoyl-[acp] + Malonyl-[acyl-carrier protein] => 3-Oxostearoyl-[acp]. Hexadecanoyl-[acp] + Malonyl-[acyl-carrier protein] <=> 3-Oxostearoyl-[acp] + Acyl-carrier protein + CO2 (R07762, EC 2.3.1.179). Catalysed by 3-oxoacyl-[acyl-carrier-protein] synthase II: DLM_0390, DLM_2855.
* 3-Oxostearoyl-[acp] <=> (3R)-3-Hydroxyoctadecanoyl-[acyl-carrier protein]. 3-Oxostearoyl-[acp] + NADPH + H+ <=> (3R)-3-Hydroxyoctadecanoyl-[acyl-carrier protein] + NADP+ (R07763, EC 1.1.1.100). Catalysed by 3-oxoacyl-[acyl-carrier protein] reductase: DLM_3067, DLM_0629, DLM_1871, DLM_2857, DLM_0926.
* (3R)-3-Hydroxyoctadecanoyl-[acyl-carrier protein] <=> (2E)-Octadecenoyl-[acp]. (3R)-3-Hydroxyoctadecanoyl-[acyl-carrier protein] <=> (2E)-Octadecenoyl-[acp] + H2O (R07764, EC 2.3.1.-, 4.2.1.-). Catalysed by 3-hydroxyacyl-[acyl-carrier-protein] dehydratase: DLM_1965.
* (2E)-Octadecenoyl-[acp] <=> Octadecanoyl-[acyl-carrier protein]. (2E)-Octadecenoyl-[acp] + NADH + H+ <=> Octadecanoyl-[acyl-carrier protein] + NAD+ (R07765, EC 1.3.1.9). Catalysed by enoyl-[acyl-carrier protein] reductase I: DLM_3185, DLM_0631.
* Long-chain fatty acid => Long-chain acyl-CoA. ATP + Long-chain fatty acid + CoA <=> AMP + Diphosphate + Long-chain acyl-CoA (R00390, EC 6.2.1.3). Catalysed by long-chain-fatty-acid---CoA ligase: DLM_3395, DLM_2574.

[Compounds on the reference map, across all species]
Acetyl-CoA; Malonyl-CoA; Palmitoyl-CoA; Acyl-[acyl-carrier protein]; Acyl-carrier protein; Hexadecanoic acid; Malonate; Long-chain fatty acid; 3-Oxoacyl-[acyl-carrier protein]; trans-2,3-Dehydroacyl-[acyl-carrier protein]; (9Z)-Octadecenoic acid; Oleoyl-[acyl-carrier protein]; Malonyl-[acyl-carrier protein]; (3R)-3-Hydroxyacyl-[acyl-carrier protein]; Octadecanoic acid; Decanoic acid; Dodecanoic acid; Long-chain acyl-CoA; Acetyl-[acyl-carrier protein]; Octadecanoyl-[acyl-carrier protein]; cis-Dec-3-enoyl-[acp]; But-2-enoyl-[acyl-carrier protein]; (3R)-3-Hydroxybutanoyl-[acyl-carrier protein]; (3R)-3-Hydroxydecanoyl-[acyl-carrier protein]; (3R)-3-Hydroxyoctanoyl-[acyl-carrier protein]; (3R)-3-Hydroxypalmitoyl-[acyl-carrier protein]; (3R)-3-Hydroxytetradecanoyl-[acyl-carrier protein]; Dodecanoyl-[acyl-carrier protein]; Acetoacetyl-[acp]; Butyryl-[acp]; 3-Oxohexanoyl-[acp]; (3R)-3-Hydroxyhexanoyl-[acyl-carrier protein]; trans-Hex-2-enoyl-[acp]; Hexanoyl-[acp]; 3-Oxooctanoyl-[acp]; trans-Oct-2-enoyl-[acp]; Octanoyl-[acp]; 3-Oxodecanoyl-[acp]; trans-Dec-2-enoyl-[acp]; Decanoyl-[acp]; 3-Oxododecanoyl-[acp]; (3R)-3-Hydroxydodecanoyl-[acyl-carrier protein]; trans-Dodec-2-enoyl-[acp]; 3-Oxotetradecanoyl-[acp]; trans-Tetradec-2-enoyl-[acp]; Tetradecanoyl-[acp]; 3-Oxohexadecanoyl-[acp]; trans-Hexadec-2-enoyl-[acp]; Hexadecanoyl-[acp]; Octanoic acid; Tetradecanoic acid; (9Z)-Hexadecenoic acid; 3-Oxostearoyl-[acp]; (3R)-3-Hydroxyoctadecanoyl-[acyl-carrier protein]; (2E)-Octadecenoyl-[acp]; Hexadecenoyl-[acyl-carrier protein]; Long-chain acyl-[acyl-carrier protein]; n-7 Unsaturated acyl-[acyl-carrier protein]

[Modules complete in this genome]
* beta-Oxidation, acyl-CoA synthesis (M00086)
* Fatty acid biosynthesis, initiation (M00082)
* Fatty acid biosynthesis, elongation (M00083)

[Related pathways]
* Citrate cycle (TCA cycle); Fatty acid degradation; beta-Alanine metabolism; Glycerolipid metabolism; Glycerophospholipid metabolism; Pyruvate metabolism; Lipoic acid metabolism
